Organism: Geotalea uraniireducens Rf4, genome GCF_000016745.1 (Thermodesulfobacteriota); 3 of 5 orthologous groups of one pathway present.

- XapA, Purine nucleoside phosphorylase (COG0005; EC 2.4.2.1): GURA_RS08055 (WP_011938489.1, 287 aa)
  (1) a purine D-ribonucleoside + phosphate = a purine nucleobase + alpha-D-ribose 1-phosphate. (2) a purine 2'-deoxy-D-ribonucleoside + phosphate = a purine nucleobase + 2-deoxy-alpha-D-ribose 1-phosphate
- Apt, Adenine/guanine phosphoribosyltransferases (COG0503; EC 2.4.2.7): GURA_RS13310 (WP_011939470.1, 171 aa)
  AMP + diphosphate = 5-phospho-alpha-D-ribose 1-diphosphate + adenine
- HptA, Hypoxanthine-guanine phosphoribosyltransferase (COG0634; EC 2.4.2.8): GURA_RS17310 (WP_011940215.1, 170 aa)
  IMP + diphosphate = hypoxanthine + 5-phospho-alpha-D-ribose 1-diphosphate
Not found in this genome: DeoD (COG0813), Hpt1 (COG2236)

Pathway or system: Purine salvage.
